Bisphenol degradation in Brucella suis biovar 1 (strain 1330)
Subsystem of Path2Models BMID000000140790, a genome-scale metabolic model of Brucella suis biovar 1 (strain 1330). It holds 4 reactions and 1 gene.
The model assigns no subsystems; reactions are grouped by the KEGG pathway of their KEGG reaction, so a group may be only a fragment of its pathway. Arrows are two-way because the pipeline did not curate directions.

1. R06883, EC 1.14.-.-
   H2O + 1,2-bis(4-hydroxyphenyl)propan-2-ol + NAD(+) <=> H(+) + NADH(2-) + bisphenol A + dioxygen  (intracellular)
   Genes: BR_RS11840

2. R06888, EC 1.14.-.-
   H2O + 2,3-Bis(4-hydroxyphenyl)-1,2-propanediol + NAD(+) <=> H(+) + NADH(2-) + 2,2-bis(4-hydroxyphenyl)-1-propanol + dioxygen  (intracellular)
   Genes: BR_RS11840

3. R09102, EC 1.14.-.-
   Bis(4-hydroxyphenyl)methane <=> Bis(4-hydroxyphenyl)methanol  (intracellular)
   Genes: BR_RS11840

4. R09104, EC 1.14.-.-
   4,4'-Dihydroxybenzophenone <=> 4-Hydroxyphenyl-4-hydroxybenzoate  (intracellular)
   Genes: BR_RS11840